Traes_5AL_315285EFC1 targets (part 5 of 5)
Triticum aestivum, PlantRegMap

Genes with the motif in their promoter, continued:
Traes_6AL_B393E6BCC, Traes_6AL_B3B179235, Traes_6AL_B66F0AE63, Traes_6AL_B8489B461, Traes_6AL_B93243E26, Traes_6AL_BA0836E9E, Traes_6AL_BB7C252FB, Traes_6AL_BB7C252FB1, Traes_6AL_BF8A29206, Traes_6AL_C13753B31, Traes_6AL_C32B01619, Traes_6AL_C32B016191, Traes_6AL_C977B637C, Traes_6AL_CA2AA1B8C, Traes_6AL_CCB16DE7E, Traes_6AL_D0315EFD0, Traes_6AL_D0DAF923E, Traes_6AL_D10C70707, Traes_6AL_D2BE73957, Traes_6AL_D3D7214F1, Traes_6AL_D75133DA0, Traes_6AL_D76E4743E, Traes_6AL_D85109FAA, Traes_6AL_D899E28BA, Traes_6AL_DAE7F7228,
Traes_6AL_E0ED0DE45, Traes_6AL_E1137B391, Traes_6AL_E3BE3DE2B, Traes_6AL_E6DAE246D, Traes_6AL_E75EEA743, Traes_6AL_E967F4C5D, Traes_6AL_EA0EE7138, Traes_6AL_EC9218DF3, Traes_6AL_ECEBD0B92, Traes_6AL_EE67ADCBF, Traes_6AL_F099F366F, Traes_6AL_F80E569D0, Traes_6AL_F9904D1D6, Traes_6AL_FC4231BAF, Traes_6AL_FD7E876FF, Traes_6AS_0234024CF, Traes_6AS_06129A27E, Traes_6AS_0DED4DD5A, Traes_6AS_0E8210F49, Traes_6AS_110DEE8AA, Traes_6AS_179DEDD57, Traes_6AS_1863B0482, Traes_6AS_190D559C8, Traes_6AS_1E7F97CF1, Traes_6AS_243D71FF5,
Traes_6AS_249B49835, Traes_6AS_29D99BF7C, Traes_6AS_2D2830CEC, Traes_6AS_2E673A7BC, Traes_6AS_2EE9D7E62, Traes_6AS_2F7D2E4C3, Traes_6AS_328702561, Traes_6AS_34826E7A3, Traes_6AS_352D9F73D, Traes_6AS_38C491601, Traes_6AS_39A670AE6, Traes_6AS_3A822BC15, Traes_6AS_3FA1CB7BE, Traes_6AS_4106E8E28, Traes_6AS_49505A0F9, Traes_6AS_4C5D39772, Traes_6AS_4E58E5E29, Traes_6AS_4F35889C0, Traes_6AS_5004EC1AA, Traes_6AS_50BE5D59F, Traes_6AS_5121BC210, Traes_6AS_53820180A, Traes_6AS_538AE20DC, Traes_6AS_53FA034C9, Traes_6AS_55FF14F5A,
Traes_6AS_57E2B2AA2, Traes_6AS_57E50EE92, Traes_6AS_5896DC565, Traes_6AS_5DD5A3E8E, Traes_6AS_626388FA8, Traes_6AS_674971763, Traes_6AS_680CEF9F6, Traes_6AS_6FA5B0DA3, Traes_6AS_71DD6D6B2, Traes_6AS_74BFE0D2D, Traes_6AS_79F735681, Traes_6AS_7B009E0EB, Traes_6AS_7E8810642, Traes_6AS_7EC900F2F, Traes_6AS_7F461605A, Traes_6AS_80A7B44EA, Traes_6AS_81364095B, Traes_6AS_867A17B5B, Traes_6AS_8684E560A, Traes_6AS_880AC0266, Traes_6AS_883546603, Traes_6AS_88C92BDC5, Traes_6AS_8AE59E7D9, Traes_6AS_8B34965E8, Traes_6AS_8CE75E342,
Traes_6AS_8E2D6161E, Traes_6AS_8E6E52967, Traes_6AS_8FEB76C3D, Traes_6AS_91194988A, Traes_6AS_947012B48, Traes_6AS_97A83A8F3, Traes_6AS_97B11F20E, Traes_6AS_999DF6AE7, Traes_6AS_9A3864017, Traes_6AS_9E0AC7844, Traes_6AS_9E62F9CBC, Traes_6AS_A144A66D1, Traes_6AS_A18D58F43, Traes_6AS_A3076D212, Traes_6AS_A4F46DED6, Traes_6AS_A564D0809, Traes_6AS_A883BC2B1, Traes_6AS_A8A88243A, Traes_6AS_AAFB69F4D, Traes_6AS_ADF15BE45, Traes_6AS_AEA547287, Traes_6AS_B212BB762, Traes_6AS_B728FCCE3, Traes_6AS_B8B8606C1, Traes_6AS_B9CE739FF1,
Traes_6AS_BB47E0741, Traes_6AS_C1A37E015, Traes_6AS_C1BA35408, Traes_6AS_C1F384744, Traes_6AS_C4E616554, Traes_6AS_C4E6D746E, Traes_6AS_CAEC6D548, Traes_6AS_CBC883522, Traes_6AS_CE8BAAE7A, Traes_6AS_CEA02191C, Traes_6AS_CF9614432, Traes_6AS_D000E8364, Traes_6AS_D49E14BD2, Traes_6AS_D6C1075A5, Traes_6AS_D73E94922, Traes_6AS_DB8D160AC, Traes_6AS_DBB035D55, Traes_6AS_DCE3056B9, Traes_6AS_DE679305E, Traes_6AS_DEE944C72, Traes_6AS_DF353C569, Traes_6AS_DF6C22BF3, Traes_6AS_E078DC3251, Traes_6AS_E0D4EE42F, Traes_6AS_E183743F7,
Traes_6AS_E2A8B7A3E, Traes_6AS_E389386E3, Traes_6AS_E4353C2F7, Traes_6AS_E57CB0DB9, Traes_6AS_E57CB0DB91, Traes_6AS_EC32B6D94, Traes_6AS_EE73C76541, Traes_6AS_F322CBE97, Traes_6AS_F46BC2035, Traes_6AS_F60EAE1C6, Traes_6AS_FDC69C2DE, Traes_6AS_FE95E87E9, Traes_6AS_FE95E87E91, Traes_6BL_04C9DC567, Traes_6BL_09B68945F, Traes_6BL_0B9EC70CF, Traes_6BL_0C13DC137, Traes_6BL_0C55C047D, Traes_6BL_10A30F5AE, Traes_6BL_188D9C8B4, Traes_6BL_1F4D56EA7, Traes_6BL_2077548C0, Traes_6BL_20CA191B4, Traes_6BL_218BAC3E0, Traes_6BL_22515EB16,
Traes_6BL_2A0F83680, Traes_6BL_2B8881FAE, Traes_6BL_30B66B691, Traes_6BL_37E1171A7, Traes_6BL_3C69BD982, Traes_6BL_3DB030A94, Traes_6BL_3ED7BA007, Traes_6BL_3F25C5D41, Traes_6BL_3F61BCC9E, Traes_6BL_3F8DB6043, Traes_6BL_42FCE404D, Traes_6BL_4622D0614, Traes_6BL_48BD962F6, Traes_6BL_4B7F1756B, Traes_6BL_51C98AF50, Traes_6BL_5398FC2EF, Traes_6BL_5754C9B55, Traes_6BL_5800ED144, Traes_6BL_5846149CE, Traes_6BL_5A3A0F418, Traes_6BL_5B70744B1, Traes_6BL_5C760EEE8, Traes_6BL_5E2837471, Traes_6BL_613D49833, Traes_6BL_66FD0EC1D,
Traes_6BL_679A7C4BD, Traes_6BL_68951430B, Traes_6BL_6CCD005C1, Traes_6BL_71E5A9F3D, Traes_6BL_7222B4020, Traes_6BL_7699EA124, Traes_6BL_771ADBA19, Traes_6BL_77541CD59, Traes_6BL_798EC1015, Traes_6BL_7B169A0FF, Traes_6BL_7BDE0FC18, Traes_6BL_7E736BE2C, Traes_6BL_8093EA50C, Traes_6BL_82815DC2E, Traes_6BL_89E415B3F, Traes_6BL_8E6E7FF18, Traes_6BL_8E9871177, Traes_6BL_9353FB6E5, Traes_6BL_944700941, Traes_6BL_A250E7FA8, Traes_6BL_A48F56CFD, Traes_6BL_A4B7A6603, Traes_6BL_A5F33DF59, Traes_6BL_A8F70CFA6, Traes_6BL_AAFCD8027,
Traes_6BL_AE1972933, Traes_6BL_B2DD35784, Traes_6BL_B64BA6CE8, Traes_6BL_BB623A66B, Traes_6BL_BCDC41338, Traes_6BL_BDBFB614D, Traes_6BL_BEA91692F, Traes_6BL_C08103021, Traes_6BL_C210D9C27, Traes_6BL_C3658F281, Traes_6BL_C8ED6D1AF, Traes_6BL_C96F626D9, Traes_6BL_D26547564, Traes_6BL_D412AEAC9, Traes_6BL_D93192C47, Traes_6BL_D9F3AF4C9, Traes_6BL_DC2EDB944, Traes_6BL_E1FB99DBD, Traes_6BL_E4BD22598, Traes_6BL_E53662A7F, Traes_6BL_EAB9D6190, Traes_6BL_ECF1A5626, Traes_6BL_F1F732340, Traes_6BL_F48FA6909, Traes_6BL_F4AF4CD45,
Traes_6BL_F5F82174B, Traes_6BL_FFE93DA971, Traes_6BS_048C0BAE6, Traes_6BS_09E48B2F6, Traes_6BS_0E539851E, Traes_6BS_0FAAF3FB2, Traes_6BS_1155DB1BE, Traes_6BS_15113A66E, Traes_6BS_158AAAEF7, Traes_6BS_164489154, Traes_6BS_2A18D88A1, Traes_6BS_2A18D88A11, Traes_6BS_314E8D2B2, Traes_6BS_3386E9832, Traes_6BS_36599BF7D, Traes_6BS_44C94EF7A, Traes_6BS_47BFA44BA, Traes_6BS_4B49621A7, Traes_6BS_547467731, Traes_6BS_5A4940775, Traes_6BS_60289FA38, Traes_6BS_64D095801, Traes_6BS_671E3E3E6, Traes_6BS_736D95F6C1, Traes_6BS_7388CD6C41,
Traes_6BS_742A06EDD, Traes_6BS_7487A4797, Traes_6BS_786506F3D, Traes_6BS_7A53B659F, Traes_6BS_7D6F346B3, Traes_6BS_7E2D26190, Traes_6BS_7FB8C0073, Traes_6BS_83614F9DD, Traes_6BS_875531353, Traes_6BS_8DA635027, Traes_6BS_90DBEA3ED, Traes_6BS_91A668B50, Traes_6BS_93BD2E0D0, Traes_6BS_99338C360, Traes_6BS_99EC5A760, Traes_6BS_9A7E5EDC8, Traes_6BS_A09EEDEA0, Traes_6BS_A17151647, Traes_6BS_A31D9DF1B, Traes_6BS_A51045ADB, Traes_6BS_A52869C39, Traes_6BS_A6B78A507, Traes_6BS_A80520954, Traes_6BS_AB74DE9E0, Traes_6BS_AE8D595A3,
Traes_6BS_B1952FFF1, Traes_6BS_B38F89538, Traes_6BS_B6C664401, Traes_6BS_B7598F2A2, Traes_6BS_B7598F2A21, Traes_6BS_B7AE9FA47, Traes_6BS_BB64B9E1C, Traes_6BS_BC4E73C3B, Traes_6BS_C111D41D5, Traes_6BS_C2F3E3859, Traes_6BS_D0787AEE5, Traes_6BS_D6C182082, Traes_6BS_D7B2695ED, Traes_6BS_D92F5973F, Traes_6BS_E263CD619, Traes_6BS_E699D8578, Traes_6BS_EA1DF4148, Traes_6BS_EAFF16AFF, Traes_6BS_EB9B8BD78, Traes_6BS_ED4CD3286, Traes_6BS_F18477577, Traes_6BS_F1AD4BAC6, Traes_6BS_F2B8B4E55, Traes_6BS_F5F3DB535, Traes_6BS_F744E4C9F,
Traes_6BS_FAD6FC517, Traes_6BS_FCCDA25E1, Traes_6DL_02151FFC5, Traes_6DL_02C9D8BA3, Traes_6DL_066C8EB9F, Traes_6DL_07A4AFD0C, Traes_6DL_08908F8DB, Traes_6DL_0EF6FCB35, Traes_6DL_0FE23AAD8, Traes_6DL_11D0D3442, Traes_6DL_1213896DC, Traes_6DL_16D4C0A94, Traes_6DL_19828A069, Traes_6DL_19EBEA68F, Traes_6DL_1CF72D1DE, Traes_6DL_1D27A5347, Traes_6DL_1E551E3EB, Traes_6DL_1E9B3345F, Traes_6DL_1EC4A77EE, Traes_6DL_26DDCA106, Traes_6DL_2741ED59B, Traes_6DL_2807D89841, Traes_6DL_2A8002D441, Traes_6DL_2BAA4B7AA, Traes_6DL_2C3EC4BAB,
Traes_6DL_2CAC2AABB, Traes_6DL_30F715B53, Traes_6DL_31114E7B8, Traes_6DL_36006E6FD, Traes_6DL_3C24839E6, Traes_6DL_3C708FE861, Traes_6DL_3D278E90B, Traes_6DL_3E0EBD8FB, Traes_6DL_3E7AA2990, Traes_6DL_3FBA5B70E, Traes_6DL_4485BF035, Traes_6DL_470D0083E, Traes_6DL_481276D28, Traes_6DL_4828F71E3, Traes_6DL_4B727D3E7, Traes_6DL_4B7BEF6E5, Traes_6DL_4DA973768, Traes_6DL_502CF6461, Traes_6DL_505BD5478, Traes_6DL_555CC5E1E, Traes_6DL_596C3B0F4, Traes_6DL_5B3132521, Traes_6DL_5F7D8CF66, Traes_6DL_6184CB344, Traes_6DL_65AB15A4C,
Traes_6DL_6ACC2BB43, Traes_6DL_6B5376399, Traes_6DL_6C5247517, Traes_6DL_6EC763C47, Traes_6DL_732D674AD, Traes_6DL_7374E401C, Traes_6DL_73970D5BD, Traes_6DL_776CE1DCC, Traes_6DL_77ACE1279, Traes_6DL_798ECBDE2, Traes_6DL_7E3D0675F, Traes_6DL_7E9F8A3B5, Traes_6DL_802698E58, Traes_6DL_818B325B1, Traes_6DL_81BBECB25, Traes_6DL_829A90468, Traes_6DL_829AD2C16, Traes_6DL_82B22A082, Traes_6DL_839F38473, Traes_6DL_863601FBE, Traes_6DL_86630561A, Traes_6DL_874BC4C40, Traes_6DL_890A310141, Traes_6DL_89FAC89D4, Traes_6DL_8B7AE5FF2,
Traes_6DL_8BAAC240D, Traes_6DL_8BB85068F, Traes_6DL_8C883ED23, Traes_6DL_8D95F127B, Traes_6DL_90CA61E04, Traes_6DL_917E6755E, Traes_6DL_91B628FEA, Traes_6DL_923AA9880, Traes_6DL_92E376981, Traes_6DL_98F8D3629, Traes_6DL_9ADF05F72, Traes_6DL_9D7A2440E, Traes_6DL_A2771B03C, Traes_6DL_A426BBEBB, Traes_6DL_A4387A27F, Traes_6DL_A81DB821C, Traes_6DL_A913B5D8A1, Traes_6DL_A93FDD511, Traes_6DL_AC060BD8E, Traes_6DL_AC4A1AB13, Traes_6DL_ADF20A696, Traes_6DL_B2FDEF7B8, Traes_6DL_B3D45CAE0, Traes_6DL_B748B27F4, Traes_6DL_B765A2DEC,
Traes_6DL_B95D80CCA, Traes_6DL_BAFA1343B, Traes_6DL_BB765EFFC, Traes_6DL_BBCCD5C79, Traes_6DL_BC3D89A7A, Traes_6DL_BC91B5A5E, Traes_6DL_BCE522BB4, Traes_6DL_BE568336E, Traes_6DL_C0148F723, Traes_6DL_C1DF9A66C, Traes_6DL_C318F67AD, Traes_6DL_C610306BA, Traes_6DL_C703D2700, Traes_6DL_C92E65D4C, Traes_6DL_CA62F9544, Traes_6DL_CD5689351, Traes_6DL_CE6D0377D, Traes_6DL_CF376E046, Traes_6DL_D12A6B069, Traes_6DL_D138ABD41, Traes_6DL_D1B5EA05F, Traes_6DL_D22CB42C8, Traes_6DL_D2FC46214, Traes_6DL_D3A3D1384, Traes_6DL_D593C7919,
Traes_6DL_D78FDB297, Traes_6DL_DB3311120, Traes_6DL_DDE21406F, Traes_6DL_DE5D1D2FD, Traes_6DL_DF6D94C4E, Traes_6DL_E3AEC5E67, Traes_6DL_E41721EC0, Traes_6DL_E4582581B, Traes_6DL_E534517F1, Traes_6DL_E7223752A, Traes_6DL_E7A7DAE5C, Traes_6DL_E87DBFB1C, Traes_6DL_EBB928578, Traes_6DL_ED5844DD2, Traes_6DL_ED979FB45, Traes_6DL_EF8468B44, Traes_6DL_EFFCA5F6F, Traes_6DL_F1BADAEB7, Traes_6DL_F1BADAEB71, Traes_6DL_F23591A45, Traes_6DL_F3E955586, Traes_6DL_F48057867, Traes_6DL_F5C01EC1A, Traes_6DL_F5E8B1776, Traes_6DL_F92A8E35F,
Traes_6DL_FA861D610, Traes_6DL_FCB10351C, Traes_6DL_FD8A6A45F, Traes_6DL_FDEF19C52, Traes_6DL_FDF618DC3, Traes_6DS_03B231497, Traes_6DS_0C046C1B4, Traes_6DS_0DE729568, Traes_6DS_0EDB5D139, Traes_6DS_11E957F4D, Traes_6DS_13DC96057, Traes_6DS_19F182648, Traes_6DS_1A1B9F4BE, Traes_6DS_1E1A89D33, Traes_6DS_1FDCDEAD0, Traes_6DS_2002521C8, Traes_6DS_20842B86F, Traes_6DS_20D189350, Traes_6DS_20EDBB752, Traes_6DS_211935E65, Traes_6DS_2207A3BC4, Traes_6DS_261D644D0, Traes_6DS_2A2C44674, Traes_6DS_2F7EF47FD, Traes_6DS_3440F07E1,
Traes_6DS_3B0856CD9, Traes_6DS_3FEEFA0CA, Traes_6DS_412C82CC0, Traes_6DS_416815284, Traes_6DS_49E3DF43C, Traes_6DS_4E1ED9B0E, Traes_6DS_5C511E88A, Traes_6DS_64B25EAC4, Traes_6DS_6C2C902AB, Traes_6DS_725915348, Traes_6DS_79CC576AB, Traes_6DS_7FD5605BF, Traes_6DS_842054E13, Traes_6DS_84B68884C, Traes_6DS_88C92BDC5, Traes_6DS_8E8BE65FC, Traes_6DS_8F05AE571, Traes_6DS_8FC45CE34, Traes_6DS_90ECF2509, Traes_6DS_9184F1B4B, Traes_6DS_91AFBD070, Traes_6DS_9354E8627, Traes_6DS_97A54468E, Traes_6DS_97A54468E1, Traes_6DS_9A9EDCD1F,
Traes_6DS_9BBDCC9F7, Traes_6DS_A2E0A29DE, Traes_6DS_A4EB5D089, Traes_6DS_A4F4028F3, Traes_6DS_ABC58E72B, Traes_6DS_AC17CBFAA, Traes_6DS_AC492645C, Traes_6DS_AD8F57649, Traes_6DS_B2B1F9FBC, Traes_6DS_B72174801, Traes_6DS_B792C9D1E, Traes_6DS_BAA70984F, Traes_6DS_BCDF8B2A1, Traes_6DS_C2A3E8C51, Traes_6DS_C6B122880, Traes_6DS_C7369E834, Traes_6DS_C74513486, Traes_6DS_CA5464FC5, Traes_6DS_CD0257751, Traes_6DS_DA192A59D, Traes_6DS_DC55B169F, Traes_6DS_DDDDD4154, Traes_6DS_DEF2E0AA7, Traes_6DS_E67F522F2, Traes_6DS_ECBD84888,
Traes_6DS_F00EB2E01, Traes_6DS_F00EB2E011, Traes_6DS_F95C12EBB, Traes_6DS_FA1F082FC, Traes_7AL_013624ECB, Traes_7AL_017D12BD4, Traes_7AL_04C7DF2DE, Traes_7AL_05785A85F, Traes_7AL_0BC1C3E70, Traes_7AL_109B0B857, Traes_7AL_113126D46, Traes_7AL_11C6103D7, Traes_7AL_129F641E3, Traes_7AL_129F641E31, Traes_7AL_129F641E32, Traes_7AL_233D0A42E, Traes_7AL_252F68B3B, Traes_7AL_28BE3C9DC, Traes_7AL_2B74F643C, Traes_7AL_3287E3C9D, Traes_7AL_3363AD1E0, Traes_7AL_3E918FB63, Traes_7AL_41F79C9C61, Traes_7AL_48612DFF5, Traes_7AL_4878FA904,
Traes_7AL_489128268, Traes_7AL_4DE1E0384, Traes_7AL_4F267DBCF, Traes_7AL_510A422EF, Traes_7AL_55628E715, Traes_7AL_56D6E6BBB, Traes_7AL_598B4735F, Traes_7AL_59CA08A42, Traes_7AL_5B57EF9FC, Traes_7AL_5C0CDCF36, Traes_7AL_5C747C03C, Traes_7AL_5C9D36038, Traes_7AL_5E0DD589E, Traes_7AL_62A0622E6, Traes_7AL_63D9AB052, Traes_7AL_6497A75B1, Traes_7AL_649E6547F, Traes_7AL_676FB6DF6, Traes_7AL_708920932, Traes_7AL_726C9C64E, Traes_7AL_76E6505301, Traes_7AL_7B204667E, Traes_7AL_7D5C9C885, Traes_7AL_7D5C9C8851, Traes_7AL_7D5C9C8852,
Traes_7AL_7D5C9C8853, Traes_7AL_7FE763183, Traes_7AL_7FFADE56C, Traes_7AL_85123FD23, Traes_7AL_8C4A9BEBF, Traes_7AL_8F5339EAC, Traes_7AL_917E4394E, Traes_7AL_9651E2360, Traes_7AL_968CDEFCB, Traes_7AL_994EA104D, Traes_7AL_998B83B66, Traes_7AL_9A4A4F498, Traes_7AL_9A816383E, Traes_7AL_9E204175A, Traes_7AL_A00A370A4, Traes_7AL_A1C588F39, Traes_7AL_A28445E0B, Traes_7AL_A33512917, Traes_7AL_A4251792E, Traes_7AL_A647529F4, Traes_7AL_AB301BDD3, Traes_7AL_ACA11BE00, Traes_7AL_B0DA99F4E, Traes_7AL_B4B7488A51, Traes_7AL_BB8CDE628,
Traes_7AL_BC12ADAA3, Traes_7AL_BC824A3C3, Traes_7AL_C6F3B0B7C, Traes_7AL_C95405B10, Traes_7AL_CF9AE38A6, Traes_7AL_D41925FB8, Traes_7AL_D47664A90, Traes_7AL_DA18B95F8, Traes_7AL_DB109AC89, Traes_7AL_DD6D788BE, Traes_7AL_DE2086E28, Traes_7AL_E2C1CEFB8, Traes_7AL_E34303AF4, Traes_7AL_F1BC5F609, Traes_7AL_F5A9079A0, Traes_7AL_F95D75FEB, Traes_7AL_FB3D3DE34, Traes_7AL_FBCAE4CF4, Traes_7AL_FCA9B01AD, Traes_7AL_FEF311A79, Traes_7AS_012456226, Traes_7AS_085DBE08B, Traes_7AS_0A42894AE, Traes_7AS_0B394DED8, Traes_7AS_0C70395CB,
Traes_7AS_0F87AEFB8, Traes_7AS_10F2F6C8B, Traes_7AS_156A090DD, Traes_7AS_17039715B, Traes_7AS_1A0461728, Traes_7AS_223158031, Traes_7AS_2B9971F44, Traes_7AS_2E34BE24F, Traes_7AS_34A406949, Traes_7AS_34C289BBE, Traes_7AS_35A00D228, Traes_7AS_374ABB78E, Traes_7AS_38F4D18AC, Traes_7AS_3BABB5BC9, Traes_7AS_3EAE1AB52, Traes_7AS_413B533DF, Traes_7AS_428E6CEAE, Traes_7AS_478B37D73, Traes_7AS_4B8DE3F06, Traes_7AS_4D9249E75, Traes_7AS_4E3EF12A6, Traes_7AS_5132CBBDA, Traes_7AS_5683D85E8, Traes_7AS_57C889E9B, Traes_7AS_5AA8F2F37,
Traes_7AS_5C703A4F8, Traes_7AS_643F198B2, Traes_7AS_6AD21DF41, Traes_7AS_6BEA5CC4A, Traes_7AS_6E9879135, Traes_7AS_6FBCAD6B6, Traes_7AS_7BFA78451, Traes_7AS_7CA57E6F6, Traes_7AS_7D66EF3D3, Traes_7AS_7D66EF3D31, Traes_7AS_7DB94A25D, Traes_7AS_7E3B5130D, Traes_7AS_7F104C1B7, Traes_7AS_821092B8A, Traes_7AS_82AECD095, Traes_7AS_86807FA9E, Traes_7AS_8F3E1D4EE, Traes_7AS_9703AD036, Traes_7AS_97B38952A, Traes_7AS_984BFFAB4, Traes_7AS_9B29FB473, Traes_7AS_9B4B53D10, Traes_7AS_A35FE54E4, Traes_7AS_A64AACA77, Traes_7AS_A73083B53,
Traes_7AS_AA4337637, Traes_7AS_AA598441C, Traes_7AS_B02D28C1F, Traes_7AS_B10376E93, Traes_7AS_B1A000538, Traes_7AS_B212D4104, Traes_7AS_B305BD6AB, Traes_7AS_B38997CC0, Traes_7AS_B4593FBFF, Traes_7AS_B5C8D90A5, Traes_7AS_B8C7F90BC, Traes_7AS_B8E8A2F55, Traes_7AS_BA2B54EE1, Traes_7AS_BAD262E31, Traes_7AS_BAEBB1484, Traes_7AS_C4D2A06AC, Traes_7AS_C960D6E11, Traes_7AS_CA48D4C70, Traes_7AS_D4AED70BF, Traes_7AS_D7490EF23, Traes_7AS_D867B319B, Traes_7AS_E00EAE0C9, Traes_7AS_E00EAE0C91, Traes_7AS_E00EAE0C92, Traes_7AS_E060F0347,
Traes_7AS_E0D40BB73, Traes_7AS_E14E0222A, Traes_7AS_E3BC7ABCF, Traes_7AS_E4C25B838, Traes_7AS_E704FF7A4, Traes_7AS_F0E3A819F, Traes_7AS_F2120D4EB, Traes_7AS_F46AC277B, Traes_7AS_F69BFB93E, Traes_7AS_F907B749C, Traes_7AS_FB2A769B5, Traes_7BL_02993694F, Traes_7BL_0459A249B, Traes_7BL_05F59293E, Traes_7BL_06BB92262, Traes_7BL_06C241793, Traes_7BL_0816C9365, Traes_7BL_08D9261DD, Traes_7BL_0B02D1537, Traes_7BL_0CB2E0275, Traes_7BL_11808CD43, Traes_7BL_15CDE990B, Traes_7BL_1AB53A2AF, Traes_7BL_1D7860435, Traes_7BL_1EF051BA2,
Traes_7BL_1FDACC5A8, Traes_7BL_28379EF51, Traes_7BL_2A37974B6, Traes_7BL_2E7045F39, Traes_7BL_32E6E496D, Traes_7BL_370EE6929, Traes_7BL_3972A0A5C, Traes_7BL_3F209A3A3, Traes_7BL_3FDA4ED10, Traes_7BL_45A68F2DF, Traes_7BL_4AAF98AD4, Traes_7BL_4B34E4AB6, Traes_7BL_5B5682ED0, Traes_7BL_5C24556B6, Traes_7BL_5E48E79E9, Traes_7BL_6177EE8E8, Traes_7BL_61B21D7BF, Traes_7BL_655361F80, Traes_7BL_6ECD22F7D, Traes_7BL_6EF469A1F, Traes_7BL_7326D22A6, Traes_7BL_73E7653F7, Traes_7BL_7D98E5814, Traes_7BL_7DDF80D01, Traes_7BL_7F4124E70,
Traes_7BL_825BFF77C, Traes_7BL_826DD12D9, Traes_7BL_83946C3EC, Traes_7BL_85CD08BEA, Traes_7BL_8980B257F, Traes_7BL_89FE78C10, Traes_7BL_8D0F75F1A, Traes_7BL_8F49CE9D6, Traes_7BL_960488EE5, Traes_7BL_97AC3748A, Traes_7BL_9B300CB6D, Traes_7BL_9D7867AB8, Traes_7BL_9DF8CF57F, Traes_7BL_9FBE5B5EB, Traes_7BL_A0F0A3346, Traes_7BL_A4E6620A6, Traes_7BL_A54B47B98, Traes_7BL_A9CF7F58F, Traes_7BL_ACCC05746, Traes_7BL_AE0BEF1BE, Traes_7BL_B08686A46, Traes_7BL_B5491A48C, Traes_7BL_B944E316B, Traes_7BL_BE6910A2C, Traes_7BL_C67675631,
Traes_7BL_C99BF5CA9, Traes_7BL_CE2BE6449, Traes_7BL_CF929830D, Traes_7BL_D1AFF31A0, Traes_7BL_D47CF9D6C, Traes_7BL_DE8A82B94, Traes_7BL_E1957EEE6, Traes_7BL_E8767FDA7, Traes_7BL_E9DD04E3D, Traes_7BL_ECBE73C63, Traes_7BL_F1BCE456A, Traes_7BL_F76133C09, Traes_7BL_FDBCE182C, Traes_7BS_0997D563B, Traes_7BS_0B7C600F6, Traes_7BS_0E7A3A466, Traes_7BS_1A80525CF, Traes_7BS_1D9F44049, Traes_7BS_1E4C93C90, Traes_7BS_255FAB43D, Traes_7BS_2DB53454A, Traes_7BS_309A845E5, Traes_7BS_36447CBB7, Traes_7BS_37D43686C, Traes_7BS_3DFEC17DC,
Traes_7BS_3EA8DCFEC, Traes_7BS_41F9A9E22, Traes_7BS_4340DB2EF, Traes_7BS_496CC0DC2, Traes_7BS_4985F31A7, Traes_7BS_4985F31A71, Traes_7BS_4B40A3036, Traes_7BS_4F784B01F, Traes_7BS_4FDD8D6E2, Traes_7BS_5462E87EA, Traes_7BS_572B710CE, Traes_7BS_5ABB5EF22, Traes_7BS_5E72F0204, Traes_7BS_600DF224D, Traes_7BS_66B5AB5C3, Traes_7BS_6864AD2F2, Traes_7BS_6A3290A89, Traes_7BS_6C2D4209C, Traes_7BS_6DEA08FF0, Traes_7BS_6FE3ECD41, Traes_7BS_710049DFE, Traes_7BS_7603974E2, Traes_7BS_782D48A8F, Traes_7BS_79EDF3A711, Traes_7BS_81C45A502,
Traes_7BS_823BA9DEC, Traes_7BS_84DC21975, Traes_7BS_854EDC6BC1, Traes_7BS_88355561A, Traes_7BS_89EA07567, Traes_7BS_8CB26FEE0, Traes_7BS_92A7165D1, Traes_7BS_96C471A5F, Traes_7BS_9A42A4C84, Traes_7BS_9F50787EF, Traes_7BS_A43834CC5, Traes_7BS_A83E84214, Traes_7BS_A97A8D175, Traes_7BS_AE16813B4, Traes_7BS_B843ACD17, Traes_7BS_BFF92035E, Traes_7BS_C3E329BD2, Traes_7BS_C3E89D1A7, Traes_7BS_C8BA34B50, Traes_7BS_D48ECD082, Traes_7BS_E04EAB5F1, Traes_7BS_E337E82FB, Traes_7BS_E5AAE9BD3, Traes_7BS_EC99A8601, Traes_7BS_ED69A7445,
Traes_7BS_F0649F9071, Traes_7BS_F90672B74, Traes_7BS_FA5505346, Traes_7BS_FB8616918, Traes_7BS_FF2AD1859, Traes_7DL_050DDCB5B, Traes_7DL_054197C54, Traes_7DL_061995FCA, Traes_7DL_0B56C374E, Traes_7DL_0D01F15FF, Traes_7DL_0D4925D83, Traes_7DL_0DAA7085B, Traes_7DL_11CFCAD46, Traes_7DL_12138DD12, Traes_7DL_122AF3B50, Traes_7DL_147B3AD74, Traes_7DL_148DF93C5, Traes_7DL_1FA87027B, Traes_7DL_1FC95654F, Traes_7DL_2058A21B2, Traes_7DL_21BF87F9D, Traes_7DL_2357EDD69, Traes_7DL_241FE0237, Traes_7DL_25D73C4EE, Traes_7DL_28AF4D23A,
Traes_7DL_2A0FE0A7D, Traes_7DL_2ADEB12AE, Traes_7DL_2CC8CE29E, Traes_7DL_2D36486FF, Traes_7DL_2EB3442BE, Traes_7DL_2F52DA66F, Traes_7DL_2FB89480C, Traes_7DL_32AC0405A, Traes_7DL_35C4D1A4C, Traes_7DL_377AF30FF, Traes_7DL_387BCF1E8, Traes_7DL_38929DD1E, Traes_7DL_392C675C7, Traes_7DL_3C03C77D4, Traes_7DL_3CAA1E243, Traes_7DL_3EECFACC5, Traes_7DL_40F8B159E1, Traes_7DL_48795F6FC, Traes_7DL_49D80A0B2, Traes_7DL_4B5D31084, Traes_7DL_4BD319C52, Traes_7DL_4D32A4BE1, Traes_7DL_4D79CFF28, Traes_7DL_4DCA4C458, Traes_7DL_501D8E0AB,
Traes_7DL_50F317863, Traes_7DL_57A842933, Traes_7DL_583DF017B, Traes_7DL_5BA698633, Traes_7DL_5D1FB5094, Traes_7DL_5D1FB50941, Traes_7DL_5ED7124B2, Traes_7DL_5F02ABE68, Traes_7DL_607B94129, Traes_7DL_613E9123C, Traes_7DL_62F01AA40, Traes_7DL_64905FA8B, Traes_7DL_685F546AD, Traes_7DL_6AB639E60, Traes_7DL_6BB8AD350, Traes_7DL_6CA149F89, Traes_7DL_717D95117, Traes_7DL_7248D8521, Traes_7DL_7380148C4, Traes_7DL_741AE29B2, Traes_7DL_78C965EF5, Traes_7DL_7B0ABD21E, Traes_7DL_7BAA9EBDD, Traes_7DL_7C328F06B, Traes_7DL_7CBA513CB,
Traes_7DL_7F72CDA1F, Traes_7DL_82360D4EE, Traes_7DL_82360D4EE1, Traes_7DL_83CA11157, Traes_7DL_85630E21D, Traes_7DL_8715EA9EA, Traes_7DL_8B75DB729, Traes_7DL_8BD588C13, Traes_7DL_8C06C3DAF, Traes_7DL_8C849A26F, Traes_7DL_8EAE3F02B, Traes_7DL_8F57CDC81, Traes_7DL_9100E37EC, Traes_7DL_91FF2E2DB, Traes_7DL_94646BDA0, Traes_7DL_95D05DD31, Traes_7DL_973A33763, Traes_7DL_99D814AF3, Traes_7DL_99DA83751, Traes_7DL_A022A3635, Traes_7DL_A1D314F33, Traes_7DL_A24903DC8, Traes_7DL_A7645D9D7, Traes_7DL_AD8F90F24, Traes_7DL_AEA659034,
Traes_7DL_B13ECD925, Traes_7DL_B1B3571A7, Traes_7DL_B4FD6A3EA, Traes_7DL_B8D42442D, Traes_7DL_BAB6680DD, Traes_7DL_BCD4A1F9D, Traes_7DL_BE5128282, Traes_7DL_BF0FB78FF, Traes_7DL_C1A4DA03D, Traes_7DL_C7F2FBF6C, Traes_7DL_CAA3A5874, Traes_7DL_CBB030248, Traes_7DL_CBE8AE308, Traes_7DL_CD850CEF4, Traes_7DL_CEE39044E, Traes_7DL_CFBA812CB, Traes_7DL_D03D0D5DD, Traes_7DL_D0F428782, Traes_7DL_D0FCBDA50, Traes_7DL_D350B7C25, Traes_7DL_D5FF59E1A, Traes_7DL_D7B70CE31, Traes_7DL_D810BBA8B, Traes_7DL_D94090E49, Traes_7DL_D9741D88D,
Traes_7DL_DA4C21338, Traes_7DL_DCBF1C196, Traes_7DL_E01308E59, Traes_7DL_E39609586, Traes_7DL_E4699D331, Traes_7DL_E67BFDBAF, Traes_7DL_E6C167469, Traes_7DL_E72E480E5, Traes_7DL_E733CFD4C, Traes_7DL_E82F3FAE6, Traes_7DL_EBEF5B3FC, Traes_7DL_EC744E159, Traes_7DL_ED3F83FDF, Traes_7DL_F0110933B, Traes_7DL_F1204D7D7, Traes_7DL_F1F20A901, Traes_7DL_F4147F75D, Traes_7DL_F451957CD, Traes_7DL_F51807989, Traes_7DL_F7060F6A1, Traes_7DL_F7D784F1F, Traes_7DL_F849918EA, Traes_7DL_F9C6F0137, Traes_7DL_FF835C10A, Traes_7DS_02727FA07,
Traes_7DS_02D084CF2, Traes_7DS_07DD842EA, Traes_7DS_0989F08EB, Traes_7DS_0AA31C900, Traes_7DS_0F45991DF, Traes_7DS_0FA3AE336, Traes_7DS_0FFB8C826, Traes_7DS_0FFF2FB02, Traes_7DS_12A052839, Traes_7DS_12F2C5003, Traes_7DS_14906EE5A, Traes_7DS_17E147619, Traes_7DS_189F45C8E, Traes_7DS_19464EE9E, Traes_7DS_1CC708CC8, Traes_7DS_2012C0A3C, Traes_7DS_2012C0A3C1, Traes_7DS_207846323, Traes_7DS_261D644D0, Traes_7DS_28E2128F3, Traes_7DS_2B5A0953A, Traes_7DS_2D21E4C27, Traes_7DS_31B4507EE, Traes_7DS_327FBC2CA, Traes_7DS_342F25C32,
Traes_7DS_38706E32E, Traes_7DS_3880F0FD0, Traes_7DS_425ED0B6D, Traes_7DS_428B21825, Traes_7DS_43B1D294B, Traes_7DS_43E46F49E, Traes_7DS_4563FC5AE, Traes_7DS_497BE805D, Traes_7DS_4A06318C2, Traes_7DS_4A5A3A959, Traes_7DS_4A6808F19, Traes_7DS_4DC7E50CF, Traes_7DS_4E5B04E46, Traes_7DS_5084227F2, Traes_7DS_532655FB6, Traes_7DS_5527ABEE9, Traes_7DS_552FE43B8, Traes_7DS_57C5B8361, Traes_7DS_57C5B83611, Traes_7DS_5859D8F4B, Traes_7DS_58D6BAF8B, Traes_7DS_5A9420947, Traes_7DS_5DABFCA1E, Traes_7DS_5DB7A76CE, Traes_7DS_5E48A0DC1,
Traes_7DS_5F2A2C4B9, Traes_7DS_619769289, Traes_7DS_642CC56DC, Traes_7DS_693EDF152, Traes_7DS_6FD98A029, Traes_7DS_7094F3B4D, Traes_7DS_72929F5D3, Traes_7DS_7BEE13DD1, Traes_7DS_7F0B548D5, Traes_7DS_814109E8B, Traes_7DS_823C9F06F, Traes_7DS_835355AF2, Traes_7DS_87C7DF814, Traes_7DS_89CFF7AC6, Traes_7DS_90668ED2B, Traes_7DS_91F93332D, Traes_7DS_9A0A2A1F9, Traes_7DS_9C26DA820, Traes_7DS_9C398D76F, Traes_7DS_9C4E89D6D, Traes_7DS_9E6D34F32, Traes_7DS_9E843FE96, Traes_7DS_A17675CAD, Traes_7DS_A43BCCF38, Traes_7DS_A62F54C41,
Traes_7DS_A7148FE20, Traes_7DS_A7AD9A636, Traes_7DS_A9C683A48, Traes_7DS_AEAC5A726, Traes_7DS_B20F90544, Traes_7DS_B466284CB, Traes_7DS_B60A2939F, Traes_7DS_B65B5CD47, Traes_7DS_B69B63F78, Traes_7DS_B6EC17328, Traes_7DS_BA6406D33, Traes_7DS_BEC3B94FD, Traes_7DS_C88CE3B19, Traes_7DS_C901CE8D8, Traes_7DS_CBA2406CE, Traes_7DS_CEEBB53E8, Traes_7DS_D01D2D541, Traes_7DS_D046B30B4, Traes_7DS_D08EC104E, Traes_7DS_D2746C668, Traes_7DS_D2D58778F, Traes_7DS_D3151D34C, Traes_7DS_D3223798B, Traes_7DS_D435DF316, Traes_7DS_D45433D9A,
Traes_7DS_D6C6A0808, Traes_7DS_D6E2D4E20, Traes_7DS_D6FD2C178, Traes_7DS_DA7F526AE, Traes_7DS_DD4ADB87E, Traes_7DS_DDBA70299, Traes_7DS_E0025DB97, Traes_7DS_E04AB9CAF, Traes_7DS_E2E326A44, Traes_7DS_E3D9D2D6F, Traes_7DS_E424099181, Traes_7DS_E74C662D0, Traes_7DS_E76D0515D, Traes_7DS_E7C0C1C7D, Traes_7DS_E82758F16, Traes_7DS_E9055ED2D, Traes_7DS_EA45440AC, Traes_7DS_EB0FB6E6F, Traes_7DS_EC49CBE8C, Traes_7DS_EF953E374, Traes_7DS_F3CAD0050, Traes_7DS_F4B5E0F51, Traes_7DS_F61639C57, Traes_7DS_F68AD3508, Traes_7DS_F93749FB8,
Traes_7DS_FA7B3AADD, Traes_7DS_FE8BC1125
